Methionine biosynthesis in Niabella soli DSM 19437

Genome GCF_000243115.2 (Bacteroidota); 8 of 10 orthologous groups present.

- ThrA, Homoserine dehydrogenase (COG0460; EC 1.1.1.3): NIASO_RS07245 (WP_008584801.1, 418 aa), NIASO_RS18500 (WP_008588536.1, 818 aa)
- MetC, Cystathionine gamma-synthase (COG0626; EC 2.5.1.48): NIASO_RS06245 (WP_008585140.1, 392 aa), NIASO_RS14855 (WP_008587141.1, 410 aa), NIASO_RS15750 (WP_008587475.1, 379 aa)
- MET2, Homoserine O-acetyltransferase (COG2021; EC 2.3.1.31): NIASO_RS07240 (WP_025298779.1, 346 aa)
- MET17, O-acetylhomoserine sulfhydrylase (COG2873; EC 2.5.1.49): NIASO_RS07235 (WP_008584805.1, 436 aa)
- MetE, Methionine synthase II (cobalamin-independent) (COG0620; EC 2.1.1.14): NIASO_RS14950 (WP_008587180.1, 775 aa)
- MetH1, Methionine synthase I (cobalamin-dependent), methyltransferase domain (COG0646; EC 2.1.1.13): NIASO_RS11770 (WP_008586069.1, 347 aa)
- MetH2, Methionine synthase I, cobalamin-binding domain (COG1410; EC 2.1.1.13): NIASO_RS11760 (WP_008586067.1, 896 aa)
- MetK, S-adenosylmethionine synthetase (COG0192; EC 2.5.1.6): NIASO_RS06220 (WP_008585149.1, 417 aa)
Not found in this genome: MetA (COG1897), MetK2 (COG1812)
